EMBL GEMs Desulfotomaculum nigrificans CO 1 SRB: Alanine and Aspartate Metabolism
Organism: Desulfotomaculum nigrificans CO 1 SRB
7 reactions and 12 genes.
The model file names no subsystems; reactions are grouped by the subsystem or pathway that their identifiers have in BiGG, VMH, KEGG or MetaCyc, so a group may be only a fragment of its pathway.

1. Alanine racemase, EC 5.1.1.1
   L-Alanine <-> D-Alanine  (cytosol)
   Genes: WP_013809651.1

2. L-alanine transaminase, EC 2.6.1.2
   2-Oxoglutarate + L-Alanine <-> L-Glutamate + Pyruvate  (cytosol)
   Genes: WP_013810194.1 or WP_013810886.1

3. Aspartate transaminase, EC 2.6.1.1
   2-Oxoglutarate + L-Aspartate <-> L-Glutamate + Oxaloacetate  (cytosol)
   Genes: WP_003541577.1 or WP_013809957.1 or WP_013810505.1 or WP_041275088.1

4. E L-alanine-alpha-keto acid aminotransferase, EC 2.6.1.12
   L-Alanine + Oxaloacetate <-> L-Aspartate + Pyruvate  (cytosol)
   Genes: WP_003540829.1

5. Asparagine synthase (glutamine-hydrolysing), EC 6.3.5.4
   L-Aspartate + ATP + L-Glutamine + H2O -> AMP + L-Asparagine + L-Glutamate + H+ + Diphosphate  (cytosol)
   Genes: WP_013809664.1

6. L-asparaginase, EC 3.5.1.38
   L-Asparagine + H2O -> L-Aspartate + Ammonium  (cytosol)
   Genes: WP_013809660.1

7. L-aspartase, EC 4.3.1.1
   L-Aspartate -> Fumarate + Ammonium  (cytosol)
   Genes: WP_003541538.1 or WP_013809610.1

Genes: WP_013809651.1, WP_013810194.1, WP_013810886.1, WP_013809660.1, WP_013809664.1, WP_003541538.1, WP_013809610.1, WP_003541577.1, WP_013809957.1, WP_013810505.1, WP_041275088.1, WP_003540829.1